A KEGG organism pathway
Organism: Flaviramulus sp. BrNp1-15 (Prokaryotes > Bacteria > Bacteroidota > Flaviramulus)
Projected from a reference pathway through KEGG orthologs, so not all of it need apply to this organism.

## Reactions
2,5-Dichloro-carboxymethylenebut-2-en-4-olide => 2,5-Dichloro-4-oxohex-2-enedioate. 2,5-Dichloro-carboxymethylenebut-2-en-4-olide + H2O <=> 2,5-Dichloro-4-oxohex-2-enedioate (R06835, EC 3.1.1.45). Catalysed by carboxymethylenebutenolidase: MBM09_04300.
Chloroacetic acid => Glycolate. Chloroacetic acid + H2O <=> Glycolate + Hydrochloric acid (R05287, EC 3.8.1.2). Catalysed by 2-haloacid dehalogenase: MBM09_10370.
cis-2-Chloro-4-carboxymethylenebut-2-en-1,4-olide => 2-Chloromaleylacetate. cis-2-Chloro-4-carboxymethylenebut-2-en-1,4-olide + H2O <=> 2-Chloromaleylacetate (R05511, EC 3.1.1.45). Catalysed by carboxymethylenebutenolidase: MBM09_04300.
trans-4-Carboxymethylenebut-2-en-4-olide => 2-Maleylacetate. trans-4-Carboxymethylenebut-2-en-4-olide + H2O <=> 2-Maleylacetate (R06838, EC 3.1.1.45). Catalysed by carboxymethylenebutenolidase: MBM09_04300.
cis-4-Carboxymethylenebut-2-en-4-olide => 2-Maleylacetate. cis-4-Carboxymethylenebut-2-en-4-olide + H2O <=> 2-Maleylacetate (R03893, EC 3.1.1.45). Catalysed by carboxymethylenebutenolidase: MBM09_04300.
Protoanemonin => cis-Acetylacrylate. Protoanemonin + H2O <=> cis-Acetylacrylate (R05510, EC 3.1.1.45). Catalysed by carboxymethylenebutenolidase: MBM09_04300.
2,3,5-Trichlorodienelactone => 2,3,5-Trichloromaleylacetate. 2,3,5-Trichlorodienelactone + H2O <=> 2,3,5-Trichloromaleylacetate (R09136, EC 3.1.1.45). Catalysed by carboxymethylenebutenolidase: MBM09_04300.

This pathway is Chlorocyclohexane and chlorobenzene degradation - Flaviramulus sp. BrNp1-15.
KEGG pathway sabu00361
Class: Metabolism > Xenobiotics biodegradation and metabolism
